Organism: Sorghum bicolor
Source: MapMan bin assignment (PLAZA 5.0)

Genes assigned to this bin (1):
- LOC8080649 (12-oxophytodienoate reductase 7)

MapMan bin: Phytohormone action > jasmonic acid > biosynthesis > oxophytodienoate reductase (OPR3)
Identifier: 11.7.1.6
Parent bin: Phytohormone action > jasmonic acid > biosynthesis
